L-kynurenine degradation in Pantherophis guttatus

Class: Amino-acid degradation. Proteins placed by automatic annotation (unreviewed entries).

Sub-pathway: L-alanine and anthranilate from L-kynurenine
Step 1 of 1: kynureninase (EC 3.7.1.3). Genes: KYNU (A0A6P9CKT5)
  L-kynurenine + H2O = anthranilate + L-alanine + H(+) [RHEA:16813]
  3-hydroxy-L-kynurenine + H2O = 3-hydroxyanthranilate + L-alanine + H(+) [RHEA:25143]

Sub-pathway: kynurenate from L-kynurenine
Step 1 of 2: kynurenine--oxoglutarate transaminase (EC 2.6.1.7); cysteine-S-conjugate beta-lyase (EC 4.4.1.13); kynurenine--glyoxylate transaminase (EC 2.6.1.63). Genes: KYAT3 (A0A6P9D9W8)
  L-kynurenine + 2-oxoglutarate = kynurenate + L-glutamate + H2O [RHEA:65560]
  an S-substituted L-cysteine + H2O = a thiol + pyruvate + NH4(+) [RHEA:18121]
  L-kynurenine + glyoxylate = kynurenate + glycine + H2O [RHEA:65896]
  3-hydroxy-L-kynurenine + glyoxylate = xanthurenate + glycine + H2O [RHEA:65900]
